Organism: Physcomitrium patens
Source: MapMan bin assignment (MapMan store resource 542)

Genes assigned to this bin (1):
- pp3c19_19770v3.1

MapMan bin: RNA biosynthesis > RNA polymerase II-dependent transcription > transcription co-activation > TAF module shared with SAGA/TFIId complexes > component TAF9
Identifier: 15.3.4.1.3
Parent bin: RNA biosynthesis > RNA polymerase II-dependent transcription > transcription co-activation > TAF module shared with SAGA/TFIId complexes
